Cell wall organisation > pectin > modification and degradation > polygalacturonase activities > polygalacturonase (QRT2)
Gossypium hirsutum, MapMan bin assignment (PLAZA 5.0)

Identifier: 21.3.5.1.1
Parent bin: Cell wall organisation > pectin > modification and degradation > polygalacturonase activities

Genes assigned to this bin (7):
Gohir.A07G177400, Gohir.A08G054400, Gohir.A09G123201, Gohir.A11G312200, Gohir.D08G039033, Gohir.D08G064100, Gohir.D09G120200
